AGORA2 Pediococcus acidilactici ERR2221316: Folate metabolism
Organism: Pediococcus acidilactici ERR2221316
19 reactions and 10 genes.
Reactions are grouped by the subsystem they have in other AGORA2 strains.

1. alkaline phosphatase (Dihydroneopterin) (AKP1), EC 3.1.3.1
   7,8-dihydroneopterin 3-triphosphate(4-) + 3 Water -> Dihydroneopterin + 2 proton + 3 hydrogenphosphate  (cytoplasm)

2. dihydroneopterin aldolase (DHNPA), EC 4.1.2.25
   Dihydroneopterin -> 2-Amino-4-hydroxy-6-hydroxymethyl-7,8-dihydropteridine + glycolaldehyde  (cytoplasm)
   Genes: ERR2221316.contigs.RAST.CDS.1782

3. dihydropteroate synthase (DHPS), EC 2.5.1.15
   2-Amino-4-hydroxy-6-hydroxymethyl-7,8-dihydropteridine + 4-Aminobenzoate -> Dihydropteroate + Water  (cytoplasm)
   Genes: ERR2221316.contigs.RAST.CDS.1777

4. dihydrofolate synthase (DHFS), EC 6.3.2.12
   ATP + Dihydropteroate + L-glutamate -> ADP + 7,8-Dihydrofolate + proton + hydrogenphosphate  (cytoplasm)
   Genes: (ERR2221316.contigs.RAST.CDS.939 or ERR2221316.contigs.RAST.CDS.1779) and (ERR2221316.contigs.RAST.CDS.1779 or ERR2221316.contigs.RAST.CDS.939)

5. dihydrofolate reductase (DHFOR2), EC 1.5.1.3
   7,8-Dihydrofolate + Nicotinamide adenine dinucleotide phosphate <-> Folate + Nicotinamide adenine dinucleotide phosphate - reduced  (cytoplasm)
   Genes: ERR2221316.contigs.RAST.CDS.1866

6. Dihydrofolate Reductase (DHFR), EC 1.5.1.3
   7,8-Dihydrofolate + proton + Nicotinamide adenine dinucleotide phosphate - reduced <-> Nicotinamide adenine dinucleotide phosphate + 5,6,7,8-Tetrahydrofolate  (cytoplasm)
   Genes: ERR2221316.contigs.RAST.CDS.1866

7. TetrahydrofolateL-glutamate gamma-ligase (ADP-forming) (FPGS_tm), EC 6.3.2.17
   ATP + L-glutamate + 5,6,7,8-Tetrahydrofolate -> ADP + proton + hydrogenphosphate + Tetrahydrofolyl-[Glu](2)  (cytoplasm)
   Genes: (ERR2221316.contigs.RAST.CDS.939 or ERR2221316.contigs.RAST.CDS.1779) and (ERR2221316.contigs.RAST.CDS.939 or ERR2221316.contigs.RAST.CDS.1779)

8. Formate-Tetrahydrofolate Ligase (FTHFL), EC 6.3.2.17
   ATP + Formate + 5,6,7,8-Tetrahydrofolate -> 10-Formyltetrahydrofolate + ADP + hydrogenphosphate  (cytoplasm)
   Genes: ERR2221316.contigs.RAST.CDS.1752

9. Folylpolyglutamate Synthetase (10Fthf) (FPGS7), EC 6.3.2.17
   10-Formyltetrahydrofolate + ATP + 4 L-glutamate -> 10-formyltetrahydrofolate-[Glu](5) + ADP + 3 Water + proton + hydrogenphosphate  (cytoplasm)
   Genes: (ERR2221316.contigs.RAST.CDS.939 or ERR2221316.contigs.RAST.CDS.1779) and (ERR2221316.contigs.RAST.CDS.939 or ERR2221316.contigs.RAST.CDS.1779)

10. Methenyltetrahydrofolate Cyclohydrolase (MTHFC), EC 3.5.4.9
   Water + 5,10-Methenyltetrahydrofolate <-> 10-Formyltetrahydrofolate + proton  (cytoplasm)
   Genes: ERR2221316.contigs.RAST.CDS.1752 or (ERR2221316.contigs.RAST.CDS.1630 and ERR2221316.contigs.RAST.CDS.1630)

11. 2-amino-4-hydroxy-6-hydroxymethyldihydropteridine diphosphokinase (HPPK), EC 2.7.6.3
   2-Amino-4-hydroxy-6-hydroxymethyl-7,8-dihydropteridine + ATP -> 2-Amino-4-hydroxy-6-hydroxymethyl-7,8-dihydropteridine diphosphate + AMP + proton  (cytoplasm)
   Genes: ERR2221316.contigs.RAST.CDS.1781

12. dihydropteroate synthase (FOLD3), EC 2.5.1.15
   2-Amino-4-hydroxy-6-hydroxymethyl-7,8-dihydropteridine diphosphate + 4-Aminobenzoate -> Dihydropteroate + Diphosphate  (cytoplasm)
   Genes: ERR2221316.contigs.RAST.CDS.1777

13. 5-Formethyltetrahydrofolate Cyclo-Ligase (FTHFCL), EC 6.3.3.2
   5-formyltetrahydrofolate(2-) + ATP -> ADP + 5,10-Methenyltetrahydrofolate + hydrogenphosphate  (cytoplasm)
   Genes: ERR2221316.contigs.RAST.CDS.1606

14. Methylenetetrahydrofolate Dehydrogenase (NADP) (MTHFD), EC 1.5.1.5
   5,10-Methylenetetrahydrofolate + Nicotinamide adenine dinucleotide phosphate <-> 5,10-Methenyltetrahydrofolate + Nicotinamide adenine dinucleotide phosphate - reduced  (cytoplasm)
   Genes: ERR2221316.contigs.RAST.CDS.1630 and ERR2221316.contigs.RAST.CDS.1630

15. methylenetetrahydrofolate reductase NADPH2 (METFR), EC 1.5.1.20
   5-Methyltetrahydrofolate + Nicotinamide adenine dinucleotide phosphate <-> 2 proton + 5,10-Methylenetetrahydrofolate + Nicotinamide adenine dinucleotide phosphate - reduced  (cytoplasm)

16. GTP 7, 8-8, 9-Dihydrolase (r0120), EC 3.5.4.16
   GTP + Water -> Formamidopyrimidine nucleoside triphosphate  (cytoplasm)
   Genes: ERR2221316.contigs.RAST.CDS.1780

17. Formamidopyrimidine Nucleoside Triphosphate 7, 8-8, 9-Dihydrolase (r0775), EC 3.5.4.16
   Formamidopyrimidine nucleoside triphosphate + Water -> 2,5-Diaminopyrimidine nucleoside triphosphate + Formate + proton  (cytoplasm)
   Genes: ERR2221316.contigs.RAST.CDS.1780

18. GTP 7, 8-8, 9-Dihydrolase (r0777), EC 3.5.4.16
   2,5-Diaminopyrimidine nucleoside triphosphate -> 2,5-Diamino-6-(5-triphosphoryl-3,4-trihydroxy-2-oxopentyl)- amino-4-oxopyrimidine  (cytoplasm)
   Genes: ERR2221316.contigs.RAST.CDS.1780

19. 2-Amino-4-Hydroxy-6- (Erythro-1, 2, 3-Trihydroxypropyl) Dihydropteridine Triphosphate 7, 8-8, 9-Dihydrolase (r0708), EC 3.5.4.16
   7,8-dihydroneopterin 3-triphosphate(4-) + Water -> 2,5-Diamino-6-(5-triphosphoryl-3,4-trihydroxy-2-oxopentyl)- amino-4-oxopyrimidine  (cytoplasm)
   Genes: ERR2221316.contigs.RAST.CDS.1780

Genes: ERR2221316.contigs.RAST.CDS.1866, ERR2221316.contigs.RAST.CDS.939, ERR2221316.contigs.RAST.CDS.1779, ERR2221316.contigs.RAST.CDS.1782, ERR2221316.contigs.RAST.CDS.1777, ERR2221316.contigs.RAST.CDS.1606, ERR2221316.contigs.RAST.CDS.1752, ERR2221316.contigs.RAST.CDS.1781, ERR2221316.contigs.RAST.CDS.1630, ERR2221316.contigs.RAST.CDS.1780